Glycine biosynthesis in Saccharopolyspora phatthalungensis

Class: Amino-acid biosynthesis. Proteins placed by automatic annotation (unreviewed entries).

Sub-pathway: glycine from L-serine
Step 1 of 1: glycine hydroxymethyltransferase (EC 2.1.2.1). Genes: glyA (BJ970_003339, A0A840QBI9)
  (6R)-5,10-methylene-5,6,7,8-tetrahydrofolate + glycine + H2O = (6S)-5,6,7,8-tetrahydrofolate + L-serine [RHEA:15481]
